A KEGG organism pathway
Organism: Spirosoma pollinicola (Prokaryotes > Bacteria > Bacteroidota > Spirosoma)
Projected from a reference pathway through KEGG orthologs, so not all of it need apply to this organism.

Genes
recJ (CWM47_25195): single-stranded-DNA-specific exonuclease RecJ [K07462; EC 3.1.-.-]
CWM47_21670: hypothetical protein [K03111]
CWM47_27325: single-stranded DNA-binding protein [K03111]
CWM47_34305: hypothetical protein [K03111]
CWM47_29735: DNA replication and repair protein RecF [K03629]
recO (CWM47_25215): DNA repair protein RecO [K03584]
CWM47_19885: recombination protein RecR [K06187]
recA (CWM47_11770): recombinase RecA [K03553]
CWM47_04755: Holliday junction branch migration protein RuvA [K03550]
CWM47_29335: Holliday junction branch migration DNA helicase RuvB [K03551; EC 5.6.2.4]
CWM47_33720: crossover junction endodeoxyribonuclease RuvC [K01159; EC 3.1.21.10]
CWM47_07760: ATP-dependent DNA helicase RecG [K03655; EC 5.6.2.4]
CWM47_22630: DNA polymerase III subunit alpha [K02337; EC 2.7.7.7]
dnaN (CWM47_26615): DNA polymerase III subunit beta [K02338; EC 2.7.7.7]
CWM47_24770: DNA polymerase III subunit gamma/tau [K02343; EC 2.7.7.7]
holA (CWM47_36965): DNA polymerase III subunit delta [K02340; EC 2.7.7.7]
holB (CWM47_27015): DNA polymerase III subunit delta' [K02341; EC 2.7.7.7]
CWM47_00195: DNA polymerase III subunit epsilon [K02342; EC 2.7.7.7]
CWM47_27530: DNA polymerase III subunit epsilon [K02342; EC 2.7.7.7]
CWM47_29460: DNA polymerase III subunit epsilon [K02342; EC 2.7.7.7]
priA (CWM47_29020): primosomal protein N' [K04066; EC 5.6.2.4]

This pathway is Homologous recombination - Spirosoma pollinicola.
KEGG pathway spir03440
Class: Genetic Information Processing > Replication and repair
